DTDP-L-rhamnose biosynthesis in Gordonia asplenii

Class: Carbohydrate biosynthesis. Proteins placed by automatic annotation (unreviewed entries).

Other members. Genes: rfbD (HH308_07950, A0A848KSM6)
